A KEGG organism pathway
Organism: Camelina sativa (false flax) (Eukaryotes > Plants > Eudicots > Mustard family)
The steps and any description are KEGG's general ones. This genome's genes are matched to them by orthology.

[Reactions]
* Plastoquinol + Oxidized plastocyanin => Plastoquinone + Reduced plastocyanin. Plastoquinol + 2 Oxidized plastocyanin + 2 H+ <=> Plastoquinone + 2 Reduced plastocyanin + 4 H+ (R03817, EC 7.1.1.6). Catalysed by cytochrome b6-f complex iron-sulfur subunit: 104707757, 104715172.
* Plastoquinone + H2O => Plastoquinol + Oxygen. 2 H2O + 2 Plastoquinone + 4 hn <=> Oxygen + 2 Plastoquinol (R09503, EC 1.10.3.9). Catalysed by photosystem II P680 reaction center D1 protein: psbA (26971477); photosystem II P680 reaction center D2 protein: psbD (26971498).
* Reduced plastocyanin + Oxidized ferredoxin => Oxidized plastocyanin + Reduced ferredoxin. Reduced plastocyanin + Oxidized ferredoxin + hn <=> Oxidized plastocyanin + Reduced ferredoxin (R09542, EC 1.97.1.12). Catalysed by photosystem I P700 chlorophyll a apoprotein A1: psaA (26971414); photosystem I P700 chlorophyll a apoprotein A2: psaB (26971450); photosystem I iron-sulfur center: psaC (26971399).

[Other genes on the map]
* atpI (26971517): F-type H+-transporting ATPase subunit a [K02108]
* 104716960: F-type H+-transporting ATPase subunit b [K02109]
* 104721608: F-type H+-transporting ATPase subunit b [K02109]
* 104730051: F-type H+-transporting ATPase subunit b [K02109]
* atpF (26971513): F-type H+-transporting ATPase subunit b [K02109]
* atpH (26971516): F-type H+-transporting ATPase subunit c [K02110]
* atpA (26971492): F-type H+/Na+-transporting ATPase subunit alpha [K02111; EC 7.1.2.2, 7.2.2.1]
* atpB (26971515): F-type H+/Na+-transporting ATPase subunit beta [K02112; EC 7.1.2.2, 7.2.2.1]
* 104707257: F-type H+-transporting ATPase subunit delta [K02113]
* 104721851: F-type H+-transporting ATPase subunit delta [K02113]
* 104736964: F-type H+-transporting ATPase subunit delta [K02113]
* atpE (26971487): F-type H+-transporting ATPase subunit epsilon [K02114]
* 104707611: F-type H+-transporting ATPase subunit gamma [K02115]
* 104716770: F-type H+-transporting ATPase subunit gamma [K02115]
* 104737311: F-type H+-transporting ATPase subunit gamma [K02115]
* 104740253: F-type H+-transporting ATPase subunit gamma [K02115]
* 104755881: F-type H+-transporting ATPase subunit gamma [K02115]
* 104774380: F-type H+-transporting ATPase subunit gamma [K02115]
* petA (26971520): apocytochrome f [K02634]
* 104706719: cytochrome b6 [K02635]
* petB (26971424): cytochrome b6 [K02635]
* petD (26971408): cytochrome b6-f complex subunit 4 [K02637]
* petG (26971411): cytochrome b6-f complex subunit 5 [K02640]
* 104707703: ferredoxin--NADP+ reductase [K02641; EC 1.18.1.2]
* 104715784: ferredoxin--NADP+ reductase [K02641; EC 1.18.1.2]
* 104727420: ferredoxin--NADP+ reductase [K02641; EC 1.18.1.2]
* 104740698: ferredoxin--NADP+ reductase [K02641; EC 1.18.1.2]
* 104741651: ferredoxin--NADP+ reductase [K02641; EC 1.18.1.2]
* 104746111: ferredoxin--NADP+ reductase [K02641; EC 1.18.1.2]
* 104756349: ferredoxin--NADP+ reductase [K02641; EC 1.18.1.2]
* 104757420: ferredoxin--NADP+ reductase [K02641; EC 1.18.1.2]
* 104762956: ferredoxin--NADP+ reductase [K02641; EC 1.18.1.2]
* 104776118: ferredoxin--NADP+ reductase [K02641; EC 1.18.1.2]
* 104707806: photosystem I subunit II [K02692]
* 104709788: photosystem I subunit II [K02692]
* 104709789: photosystem I subunit II [K02692]
* 104714583: photosystem I subunit II [K02692]
* 104738483: photosystem I subunit II [K02692]
* 104754421: photosystem I subunit II [K02692]
* 104754429: photosystem I subunit II [K02692]
* 104760379: photosystem I subunit II [K02692]
* 104701986: photosystem I subunit IV [K02693]
* 104717317: photosystem I subunit IV [K02693]
* 104721995: photosystem I subunit IV [K02693]
* 104730455: photosystem I subunit IV [K02693]
* 104766811: photosystem I subunit IV [K02693]
* 104773065: photosystem I subunit IV [K02693]
* 104741747: photosystem I subunit III [K02694]
* 104757790: photosystem I subunit III [K02694]
* 104777174: photosystem I subunit III [K02694]
* 104742727: photosystem I subunit VI [K02695]
* PSAH-1 (104745937): photosystem I subunit VI [K02695]
* 104758542: photosystem I subunit VI [K02695]
* 104765447: photosystem I subunit VI [K02695]
* 104778146: photosystem I subunit VI [K02695]
* 104780986: photosystem I subunit VI [K02695]
* psaI (26971512): photosystem I subunit VIII [K02696]
* psaJ (26971490): photosystem I subunit IX [K02697]
* 104741636: photosystem I subunit X [K02698]
* 104757382: photosystem I subunit X [K02698]
* 104777064: photosystem I subunit X [K02698]
* 104719182: photosystem I subunit XI [K02699]
* 104723884: photosystem I subunit XI [K02699]
* 104732402: photosystem I subunit XI [K02699]
* 104727034: photosystem I subunit PsaN [K02701]
* 104742069: photosystem I subunit PsaN [K02701]
* 104762554: photosystem I subunit PsaN [K02701]
* psbB (26971521): photosystem II CP47 chlorophyll apoprotein [K02704]
* psbC (26971421): photosystem II CP43 chlorophyll apoprotein [K02705]
* psbE (26971423): photosystem II cytochrome b559 subunit alpha [K02707]
* psbF (26971428): photosystem II cytochrome b559 subunit beta [K02708]
* psbH (26971430): photosystem II PsbH protein [K02709]
* psbI (26971427): photosystem II PsbI protein [K02710]
* psbJ (26971407): photosystem II PsbJ protein [K02711]
* psbK (26971491): photosystem II PsbK protein [K02712]
* psbL (26971426): photosystem II PsbL protein [K02713]
* psbM (26971412): photosystem II PsbM protein [K02714]
* 104710063: photosystem II oxygen-evolving enhancer protein 1 [K02716]
* 104716442: photosystem II oxygen-evolving enhancer protein 1 [K02716]
* 104727381: photosystem II oxygen-evolving enhancer protein 1 [K02716]
* 104729488: photosystem II oxygen-evolving enhancer protein 1 [K02716]
* 104745645: photosystem II oxygen-evolving enhancer protein 1 [K02716]
* PSBO1 (104762914): photosystem II oxygen-evolving enhancer protein 1 [K02716]
* 104780908: photosystem II oxygen-evolving enhancer protein 1 [K02716]
* 104791308: photosystem II oxygen-evolving enhancer protein 1 [K02716]
* 104700399: photosystem II oxygen-evolving enhancer protein 2 [K02717]
* 104712163: photosystem II oxygen-evolving enhancer protein 2 [K02717]
* 104739223: photosystem II oxygen-evolving enhancer protein 2 [K02717]
* 104749801: photosystem II oxygen-evolving enhancer protein 2 [K02717]
* 104754825: photosystem II oxygen-evolving enhancer protein 2 [K02717]
* 104764592: photosystem II oxygen-evolving enhancer protein 2 [K02717]
* 104774536: photosystem II oxygen-evolving enhancer protein 2 [K02717]
* 104781413: photosystem II oxygen-evolving enhancer protein 2 [K02717]
* 104791821: photosystem II oxygen-evolving enhancer protein 2 [K02717]
* psbT (26971419): photosystem II PsbT protein [K02718]
* 104700428: photosystem II PsbW protein [K02721]
* 104749831: photosystem II PsbW protein [K02721]
* 104786597: photosystem II PsbW protein [K02721]
* psbZ (26971496): photosystem II PsbZ protein [K02724]
* 104703247: photosystem II 10kDa protein [K03541]
* 104714190: photosystem II 10kDa protein [K03541]
* 104752333: photosystem II 10kDa protein [K03541]
* 104742172: photosystem II 22kDa protein [K03542]
* 104757956: photosystem II 22kDa protein [K03542]
* 104777574: photosystem II 22kDa protein [K03542]
* 109124729: photosystem II 22kDa protein [K03542]
* petN (26971470): cytochrome b6-f complex subunit 8 [K03689]
* 104698669: photosystem II oxygen-evolving enhancer protein 3 [K08901]
* 104707691: photosystem II oxygen-evolving enhancer protein 3 [K08901]
* 104715992: photosystem II oxygen-evolving enhancer protein 3 [K08901]
* 104718203: photosystem II oxygen-evolving enhancer protein 3 [K08901]
* 104722934: photosystem II oxygen-evolving enhancer protein 3 [K08901]
* 104731418: photosystem II oxygen-evolving enhancer protein 3 [K08901]
* 104737381: photosystem II oxygen-evolving enhancer protein 3 [K08901]
* 104740077: photosystem II oxygen-evolving enhancer protein 3 [K08901]
* 104744210: photosystem II oxygen-evolving enhancer protein 3 [K08901]
* 104755708: photosystem II oxygen-evolving enhancer protein 3 [K08901]
* 104763744: photosystem II oxygen-evolving enhancer protein 3 [K08901]
* 104772940: photosystem II oxygen-evolving enhancer protein 3 [K08901]
* 104738853: photosystem II Psb27 protein [K08902]
* 104754482: photosystem II Psb27 protein [K08902]
* 104760960: photosystem II Psb27 protein [K08902]
* 104717332: photosystem II 13kDa protein [K08903]
* 104722009: photosystem II 13kDa protein [K08903]
* 104730470: photosystem II 13kDa protein [K08903]
* 104743006: photosystem I subunit V [K08905]
* 104758850: photosystem I subunit V [K08905]
* 104775559: photosystem I subunit V [K08905]
* 104778438: photosystem I subunit V [K08905]
* 104739425: photosystem I subunit PsaO [K14332]
* 104755018: photosystem I subunit PsaO [K14332]
* 104766592: photosystem I subunit PsaO [K14332]

This pathway is Photosynthesis - Camelina sativa (false flax).
KEGG pathway csat00195
Class: Metabolism > Energy metabolism

[Modules complete in this genome]
* F-type ATPase, prokaryotes and chloroplasts (M00157)
* Photosystem II (M00161)
* Photosystem I (M00163)
